A KEGG organism pathway
Organism: Chlorocebus sabaeus (green monkey) (Eukaryotes > Animals > Mammals > Primates)
Genes are placed on KEGG's reference pathway by orthology. The organism may not use every step.

Reaction sequence 1
Step 1: D-Fructose 6-phosphate => D-Glucosamine 6-phosphate. L-Glutamine + D-Fructose 6-phosphate <=> L-Glutamate + D-Glucosamine 6-phosphate (R00768, EC 2.6.1.16). Catalysed by glutamine---fructose-6-phosphate transaminase (isomerizing): GFPT1 (103220112), GFPT2 (103245205).
Step 2: D-Glucosamine 6-phosphate => N-Acetyl-D-glucosamine 6-phosphate. Acetyl-CoA + D-Glucosamine 6-phosphate <=> CoA + N-Acetyl-D-glucosamine 6-phosphate (R02058, EC 2.3.1.4). Catalysed by glucosamine-phosphate N-acetyltransferase: GNPNAT1 (103229000).
Step 3: N-Acetyl-D-glucosamine 6-phosphate <=> N-Acetyl-alpha-D-glucosamine 1-phosphate (R08193, EC 5.4.2.3). Catalysed by phosphoacetylglucosamine mutase: PGM3 (103240011).
Step 4: N-Acetyl-alpha-D-glucosamine 1-phosphate => UDP-N-acetyl-alpha-D-glucosamine. UTP + N-Acetyl-alpha-D-glucosamine 1-phosphate <=> Diphosphate + UDP-N-acetyl-alpha-D-glucosamine (R00416, EC 2.7.7.23). Catalysed by UDP-N-acetylglucosamine/UDP-N-acetylgalactosamine diphosphorylase: UAP1 (103223657), UAP1L1 (103239583).

Reaction sequence 2
Step 1: alpha-D-Glucose => alpha-D-Glucose 6-phosphate. ATP + alpha-D-Glucose <=> ADP + alpha-D-Glucose 6-phosphate (R01786, EC 2.7.1.1, 2.7.1.2). Catalysed by hexokinase: HK1 (103216074), HKDC1 (103216076), HK2 (103220012), HK3 (103245036); glucokinase: GCK (103226145).
Step 2: alpha-D-Glucose 6-phosphate <=> D-Glucose 1-phosphate. D-Glucose 1-phosphate <=> alpha-D-Glucose 6-phosphate (R00959, EC 5.4.2.2). Catalysed by phosphoglucomutase: PGM1 (103224690); phosphoglucomutase / phosphopentomutase: PGM2 (103246223).
Step 3: D-Glucose 1-phosphate <=> UDP-glucose. UTP + D-Glucose 1-phosphate <=> Diphosphate + UDP-glucose (R00289, EC 2.7.7.9). Catalysed by UTP--glucose-1-phosphate uridylyltransferase: UGP2 (103220171).

Reaction sequence 3
Step 1: D-Mannose => D-Mannose 6-phosphate. ATP + D-Mannose <=> ADP + D-Mannose 6-phosphate (R01326, EC 2.7.1.1). Catalysed by hexokinase: HK1, HKDC1, HK2, HK3.
Step 2: D-Mannose 6-phosphate <=> D-Mannose 1-phosphate (R01818, EC 5.4.2.8). Catalysed by phosphomannomutase: PMM1 (103223386), PMM2 (103227989).
Step 3: D-Mannose 1-phosphate <=> GDP-mannose. GTP + D-Mannose 1-phosphate <=> Diphosphate + GDP-mannose (R00885, EC 2.7.7.13). Catalysed by mannose-1-phosphate guanylyltransferase: GMPPA (103217916), GMPPB (103227639).

Reaction sequence 4
Step 1: alpha-D-Galactose => alpha-D-Galactose 1-phosphate. ATP + alpha-D-Galactose <=> ADP + alpha-D-Galactose 1-phosphate (R01092, EC 2.7.1.6). Catalysed by galactokinase: GALK1 (103243034).
Step 2: alpha-D-Galactose 1-phosphate <=> UDP-alpha-D-galactose. UDP-glucose + alpha-D-Galactose 1-phosphate <=> D-Glucose 1-phosphate + UDP-alpha-D-galactose (R00955, EC 2.7.7.12). Catalysed by UDPglucose--hexose-1-phosphate uridylyltransferase: GALT (103219256).

Reaction sequence 5
Step 1: L-Fucose => L-Fucose 1-phosphate. ATP + L-Fucose <=> ADP + L-Fucose 1-phosphate (R03161, EC 2.7.1.52). Catalysed by fucokinase: FCSK (103233158).
Step 2: L-Fucose 1-phosphate <=> GDP-L-fucose. GTP + L-Fucose 1-phosphate <=> Diphosphate + GDP-L-fucose (R01951, EC 2.7.7.30). Catalysed by fucose-1-phosphate guanylyltransferase: FPGT (103224607).

Reaction sequence 6 (genes listed for only part of it)
Step 1: UDP-glucose => UDP-glucuronate. UDP-glucose + H2O + 2 NAD+ <=> UDP-glucuronate + 2 NADH + 2 H+ (R00286, EC 1.1.1.22). Catalysed by UDPglucose 6-dehydrogenase: UGDH (103246199).
Step 2: UDP-glucuronate => UDP-D-xylose. UDP-glucuronate <=> UDP-D-xylose + CO2 (R01384, EC 4.1.1.35). Catalysed by UDP-glucuronate decarboxylase: UXS1 (103241193).
Step 3: UDP-D-xylose <=> UDP-L-arabinose. Reaction R01473. No gene is listed for this step.

Further reactions
* N-Acetyl-alpha-D-galactosamine 1-phosphate <=> UDP-N-acetyl-D-galactosamine. UTP + N-Acetyl-alpha-D-galactosamine 1-phosphate <=> Diphosphate + UDP-N-acetyl-D-galactosamine (R10183, EC 2.7.7.83). Catalysed by UDP-N-acetylglucosamine/UDP-N-acetylgalactosamine diphosphorylase: UAP1, UAP1L1.
* N-Acetyl-D-glucosamine => N-Acetyl-D-glucosamine 6-phosphate. ATP + N-Acetyl-D-glucosamine <=> ADP + N-Acetyl-D-glucosamine 6-phosphate (R01201, EC 2.7.1.59). Catalysed by N-acetylglucosamine kinase: NAGK (103220077).
* D-Fructose 6-phosphate <=> D-Mannose 6-phosphate. D-Mannose 6-phosphate <=> D-Fructose 6-phosphate (R00772, EC 5.3.1.8). Catalysed by mannose-6-phosphate isomerase: MPI (103245322).
* UDP-glucose <=> UDP-alpha-D-galactose (R00291, EC 5.1.3.2). Catalysed by UDP-glucose 4-epimerase: GALE (103225388).
* D-Glucosamine 6-phosphate => D-Fructose 6-phosphate. D-Glucosamine 6-phosphate + H2O <=> D-Fructose 6-phosphate + Ammonia (R00765, EC 3.5.99.6). Catalysed by glucosamine-6-phosphate deaminase: GNPDA1 (103244710), GNPDA2 (103246154).
* Chitin => N-Acetyl-D-glucosamine. Chitin + H2O <=> N-Acetyl-D-glucosamine + Chitin (R01206, EC 3.2.1.14). Catalysed by chitinase: CHIA (103224229), 103224230, CHIT1 (103230285).
* N-Acetyl-D-glucosamine <=> N-Acetyl-D-mannosamine (R01207, EC 5.1.3.8). Catalysed by N-acylglucosamine 2-epimerase: RENBP (103232810).
* N-Acetyl-D-mannosamine => N-Acetyl-D-mannosamine 6-phosphate. ATP + N-Acetyl-D-mannosamine <=> ADP + N-Acetyl-D-mannosamine 6-phosphate (R02705, EC 2.7.1.60). Catalysed by bifunctional UDP-N-acetylglucosamine 2-epimerase / N-acetylmannosamine kinase: GNE (103219192).
* N-Acetyl-D-glucosamine 6-phosphate => D-Glucosamine 6-phosphate. N-Acetyl-D-glucosamine 6-phosphate + H2O <=> D-Glucosamine 6-phosphate + Acetate (R02059, EC 3.5.1.25). Catalysed by N-acetylglucosamine-6-phosphate deacetylase: AMDHD2 (103226853).
* D-Glucosamine => D-Glucosamine 6-phosphate. ATP + D-Glucosamine <=> ADP + D-Glucosamine 6-phosphate (R01961, EC 2.7.1.1). Catalysed by hexokinase: HK1, HKDC1, HK2, HK3.
* Chitin => Chitobiose. Chitin + H2O <=> Chitobiose + Chitin (R02334, EC 3.2.1.14). Catalysed by chitinase: CHIA, 103224230, CHIT1.
* Chitobiose => N-Acetyl-D-glucosamine. Chitobiose + H2O <=> 2 N-Acetyl-D-glucosamine (R00022, EC 3.2.1.52). Catalysed by hexosaminidase: HEXB (103223154), HEXA (103245373).
* alpha-D-Glucose 6-phosphate <=> beta-D-Fructose 6-phosphate (R02740, EC 5.3.1.9). Catalysed by glucose-6-phosphate isomerase: GPI (103234470).
* alpha-D-Glucose 6-phosphate <=> D-Fructose 6-phosphate (R13199, EC 5.3.1.9). Catalysed by glucose-6-phosphate isomerase: GPI.
* D-Fructose => D-Fructose 6-phosphate. ATP + D-Fructose <=> ADP + D-Fructose 6-phosphate (R00760, EC 2.7.1.1). Catalysed by hexokinase: HK1, HKDC1, HK2, HK3.
* N-Acetyl-D-galactosamine => N-Acetyl-alpha-D-galactosamine 1-phosphate. N-Acetyl-D-galactosamine + ATP <=> N-Acetyl-alpha-D-galactosamine 1-phosphate + ADP (R08967, EC 2.7.1.157). Catalysed by N-acetylgalactosamine kinase: GALK2 (103245645).

Compounds on the reference map, across all species
UDP-glucose; D-Glucose; UDP-N-acetyl-alpha-D-glucosamine; UDP-alpha-D-galactose; D-Fructose 6-phosphate; D-Fructose; GDP-mannose; D-Glucose 1-phosphate; N-Acetyl-D-glucosamine; D-Mannose; UDP-glucuronate; D-Xylose; UDP-D-xylose; D-Glucuronate; UDP-N-acetyl-D-galactosamine; D-Arabinose; L-Arabinose; alpha-D-Glucose; D-Mannose 6-phosphate; GDP-L-fucose; D-Glucosamine; D-Galacturonate; D-Glucosamine 6-phosphate; N-Acetyl-D-glucosamine 6-phosphate; GDP-glucose; alpha-D-Galactose 1-phosphate; Chitin; ADP-glucose; CDP-glucose; UDP-D-galacturonate; D-Mannose 1-phosphate; N-Acetyl-D-mannosamine; alpha-D-Glucose 6-phosphate; Pectin; Chitosan; dTDP-glucose; UDP-L-arabinose; GDP-D-mannuronate; alpha-D-Galactose; L-Fucose; UDP-N-acetylmuramate; N-Acetyl-D-galactosamine; UDP-N-acetyl-D-mannosamine; UDP-apiose; Chitobiose; D-Galactosamine; GDP-L-galactose; 1,4-beta-D-Xylan; Arabinan; N-Acetylmuramate; L-Fucose 1-phosphate; UDP-alpha-D-galactofuranose; alpha-D-Xylose 1-phosphate; beta-L-Arabinose 1-phosphate; 1-Phospho-alpha-D-galacturonate; N-Acetyl-D-mannosamine 6-phosphate; N-Acetyl-alpha-D-glucosamine 1-phosphate; UDP-N-acetyl-3-(1-carboxyvinyl)-D-glucosamine; D-Glucuronate 1-phosphate; D-Glucosaminide; alpha-D-Glucosamine 1-phosphate; N-Acetyl-D-galactosamine 6-phosphate; D-Galactosamine 6-phosphate; UDP-6-sulfoquinovose; GDP-L-gulose; alpha-D-Arabinopyranose 1-phosphate; N-Acetylmuramic acid 6-phosphate; GDP-D-arabinopyranose; N-Acetyl-alpha-D-galactosamine 1-phosphate; UDP-L-arabinofuranose; 1,6-Anhydro-N-acetyl-beta-muramate; N-Acetylmuramic acid alpha-1-phosphate; alpha-D-Galactosamine 1-phosphate

Name of this pathway: Amino sugar and nucleotide sugar metabolism - Chlorocebus sabaeus (green monkey)
KEGG pathway csab00520
Class: Metabolism > Glycan biosynthesis and metabolism

Modules complete in this genome
* UDP-Glc biosynthesis, Glc => UDP-Glc (M00549)
* UDP-Gal biosynthesis, Gal => UDP-Gal (M00554)
* UDP-GlcNAc biosynthesis, eukaryotes, Fru-6P => UDP-GlcNAc (M00892)
* UDP-GlcNAc biosynthesis, GlcNAc => UDP-GlcNAc (M01003)
* GDP-Man biosynthesis, Man => GDP-Man (M01015)
* GDP-L-Fuc biosynthesis, L-Fuc => GDP-L-Fuc (M01001)
* GDP-Man biosynthesis, Fru-6P => GDP-Man (M01000)

Related pathways
* Glycolysis / Gluconeogenesis; Pentose and glucuronate interconversions; Fructose and mannose metabolism; Galactose metabolism; Ascorbate and aldarate metabolism; Starch and sucrose metabolism; N-Glycan biosynthesis; Neomycin, kanamycin and gentamicin biosynthesis; Biosynthesis of various nucleotide sugars
